# Multi-process regulation > Programmed Cell Death (PCD) system > CPR5-CKI signalling pathway > cyclin-dependent kinase inhibitor (SIM)

Organism: Durio zibethinus
Source: MapMan bin assignment (PLAZA 5.0)

Genes assigned to this bin (5):
Duzib168G0406, Duzib114G0655, Duzib128G0830, Duzib150G0717, Duzib128G0918

Identifier: 27.2.9.2
Parent bin: Multi-process regulation > Programmed Cell Death (PCD) system > CPR5-CKI signalling pathway
